Regulon: Sphfalx0034s0088 targets
Species: Sphagnum fallax
Database: PlantRegMap
Method: promoter scan with the factor's binding motif, no further support

Genes with the motif in their promoter (181):
Sphfalx0087s0069 Sphfalx0144s0055 Sphfalx0203s0003 Sphfalx0022s0049 Sphfalx0069s0071 Sphfalx0005s0351 Sphfalx0081s0034 Sphfalx0049s0139 Sphfalx0436s0002 Sphfalx0062s0097 Sphfalx0047s0077 Sphfalx0002s0187 Sphfalx0062s0138 Sphfalx0053s0134 Sphfalx0007s0199 Sphfalx0113s0078 Sphfalx0099s0055 Sphfalx0144s0053 Sphfalx0121s0015 Sphfalx0063s0040 Sphfalx0061s0009 Sphfalx0056s0130 Sphfalx0005s0233 Sphfalx0051s0002 Sphfalx0113s0077
Sphfalx0011s0046 Sphfalx0017s0131 Sphfalx0004s0214 Sphfalx0012s0263 Sphfalx0020s0036 Sphfalx0219s0002 Sphfalx0006s0321 Sphfalx0064s0025 Sphfalx0203s0007 Sphfalx0163s0025 Sphfalx0013s0177 Sphfalx0025s0166 Sphfalx0000s0286 Sphfalx0055s0100 Sphfalx0079s0097 Sphfalx0010s0106 Sphfalx0002s0002 Sphfalx0091s0079 Sphfalx0220s0028 Sphfalx0000s0299 Sphfalx0000s0676 Sphfalx0138s0046 Sphfalx0007s0278 Sphfalx0017s0166 Sphfalx0028s0148
Sphfalx0000s0254 Sphfalx0019s0150 Sphfalx0018s0128 Sphfalx0005s0226 Sphfalx0005s0227 Sphfalx0019s0011 Sphfalx0078s0076 Sphfalx0002s0050 Sphfalx0004s0119 Sphfalx0053s0111 Sphfalx0110s0030 Sphfalx0141s0043 Sphfalx0018s0167 Sphfalx0012s0081 Sphfalx0041s0033 Sphfalx0014s0125 Sphfalx0067s0069 Sphfalx0001s0324 Sphfalx0176s0031 Sphfalx0223s0024 Sphfalx0066s0036 Sphfalx0079s0033 Sphfalx0091s0080 Sphfalx0062s0139 Sphfalx0118s0048
Sphfalx0105s0050 Sphfalx0229s0020 Sphfalx0202s0005 Sphfalx0193s0005 Sphfalx0044s0083 Sphfalx0089s0023 Sphfalx0132s0006 Sphfalx0028s0060 Sphfalx0065s0017 Sphfalx0086s0045 Sphfalx0159s0025 Sphfalx0041s0061 Sphfalx0032s0031 Sphfalx0208s0024 Sphfalx0041s0131 Sphfalx0055s0087 Sphfalx0003s0076 Sphfalx0003s0332 Sphfalx0248s0003 Sphfalx0253s0021 Sphfalx0056s0038 Sphfalx0130s0030 Sphfalx0005s0338 Sphfalx0130s0033 Sphfalx0159s0040
Sphfalx0008s0116 Sphfalx0157s0007 Sphfalx0270s0003 Sphfalx0018s0001 Sphfalx0247s0003 Sphfalx0041s0062 Sphfalx0051s0110 Sphfalx0029s0066 Sphfalx0039s0132 Sphfalx0126s0038 Sphfalx0442s0005 Sphfalx0192s0020 Sphfalx0006s0303 Sphfalx0016s0212 Sphfalx0069s0037 Sphfalx0087s0066 Sphfalx0256s0004 Sphfalx0123s0037 Sphfalx0005s0047 Sphfalx0141s0046 Sphfalx0252s0010 Sphfalx0064s0044 Sphfalx0076s0039 Sphfalx0212s0035 Sphfalx0029s0111
Sphfalx0065s0128 Sphfalx0004s0023 Sphfalx0240s0002 Sphfalx0049s0092 Sphfalx0073s0035 Sphfalx0124s0048 Sphfalx0062s0030 Sphfalx0212s0036 Sphfalx0032s0133 Sphfalx0055s0063 Sphfalx0274s0018 Sphfalx0006s0202 Sphfalx0006s0234 Sphfalx0020s0041 Sphfalx0102s0082 Sphfalx0081s0045 Sphfalx0115s0026 Sphfalx0037s0140 Sphfalx0013s0019 Sphfalx0060s0113 Sphfalx0058s0077 Sphfalx0154s0052 Sphfalx0141s0055 Sphfalx0277s0004 Sphfalx0056s0120
Sphfalx0015s0183 Sphfalx0018s0241 Sphfalx0109s0056 Sphfalx0056s0053 Sphfalx0141s0045 Sphfalx0050s0096 Sphfalx0080s0089 Sphfalx0016s0211 Sphfalx0436s0003 Sphfalx0184s0018 Sphfalx0120s0050 Sphfalx0285s0016 Sphfalx0270s0001 Sphfalx0326s0006 Sphfalx0004s0025 Sphfalx0215s0013 Sphfalx0329s0013 Sphfalx0037s0159 Sphfalx0141s0042 Sphfalx0018s0078 Sphfalx0181s0036 Sphfalx0022s0026 Sphfalx0091s0017 Sphfalx0003s0028 Sphfalx0010s0045
Sphfalx0022s0052 Sphfalx0009s0159 Sphfalx0015s0046 Sphfalx0078s0038 Sphfalx0038s0016 Sphfalx0093s0037
